Biotin biosynthesis in Kerstersia gyiorum SWMUKG01

Genome GCF_004551665.1 (Betaproteobacteria); 6 of 8 orthologous groups present.

- UbiE, Ubiquinone/menaquinone biosynthesis C-methylase UbiE/MenG (COG2226): EHF36_RS00265 (WP_240733326.1, 460 aa), EHF36_RS01195 (WP_127772983.1, 304 aa), EHF36_RS06270 (WP_134838283.1, 254 aa), EHF36_RS15125 (WP_240733266.1, 211 aa), EHF36_RS15340 (WP_068367349.1, 265 aa), EHF36_RS15460 (WP_127775250.1, 271 aa)
- BioF, 7-keto-8-aminopelargonate synthetase (COG0156; EC 2.3.1.47): EHF36_RS00275 (WP_134837892.1, 396 aa)
- BioA, Adenosylmethionine-8-amino-7-oxononanoate aminotransferase (COG0161; EC 2.6.1.62): EHF36_RS00280 (WP_134837893.1, 424 aa), EHF36_RS14790 (WP_068367181.1, 448 aa)
- BioD, Dethiobiotin synthetase (COG0132; EC 6.3.3.3): EHF36_RS00265 (WP_240733326.1, 460 aa)
- BioB, Biotin synthase (COG0502; EC 2.8.1.6): EHF36_RS15225 (WP_083969368.1, 372 aa)
- BirA2, Biotin-protein ligase (COG0340; EC 6.3.4.15): EHF36_RS15975 (WP_068367856.1, 286 aa)
Not found in this genome: CypX (COG2124), BioW (COG1424)
